Biotin biosynthesis in Haloarcula mannanilytica

Class: Cofactor biosynthesis. Proteins placed by automatic annotation (unreviewed entries).

Sub-pathway: biotin from 7,8-diaminononanoate
Step 1 of 2: dethiobiotin synthase (EC 6.3.3.3). Genes: bioD (Harman_01730, A0A4C2ECI0)
  (7R,8S)-7,8-diammoniononanoate + CO2 + ATP = (4R,5S)-dethiobiotin + ADP + phosphate + 3 H(+) [RHEA:15805]
Step 2 of 2: biotin synthase (EC 2.8.1.6). Genes: bioB (Harman_01760, A0A4C2ECJ3)
  (4R,5S)-dethiobiotin + (sulfur carrier)-SH + 2 reduced [2Fe-2S]-[ferredoxin] + 2 S-adenosyl-L-methionine = (sulfur carrier)-H + biotin + 2 5'-deoxyadenosine + 2 L-methionine + 2 oxidized [2Fe-2S]-[ferredoxin] [RHEA:22060]

Not placed at a step:
Member: 8-amino-7-oxononanoate carboxylating dehydrogenase (EC 2.6.1.121). Genes: bioU (Harman_01750, A0A4C2EG80)
  N(6)-[(2S,3R)-2-amino-8-carboxyoctan-3-yl]-L-lysyl-[protein] + CO2 + NADP(+) + H2O = (7R,8S)-8-amino-7-(carboxyamino)nonanoate + (S)-2-amino-6-oxohexanoyl-[protein] + NADPH + 3 H(+) [RHEA:63668]
  N(6)-[(2S,3R)-2-amino-8-carboxyoctan-3-yl]-L-lysyl-[protein] + CO2 + NAD(+) + H2O = (7R,8S)-8-amino-7-(carboxyamino)nonanoate + (S)-2-amino-6-oxohexanoyl-[protein] + NADH + 3 H(+) [RHEA:63676]
  (8S)-8-amino-7-oxononanoate + L-lysyl-[protein] + CO2 = (7R,8S)-8-amino-7-(carboxyamino)nonanoate + (S)-2-amino-6-oxohexanoyl-[protein] + 2 H(+) [RHEA:63660]
  (8S)-8-amino-7-oxononanoate + L-lysyl-[protein] + NADH + H(+) = N(6)-[(2S,3R)-2-amino-8-carboxyoctan-3-yl]-L-lysyl-[protein] + NAD(+) + H2O [RHEA:63672]
  (8S)-8-amino-7-oxononanoate + L-lysyl-[protein] + NADPH + H(+) = N(6)-[(2S,3R)-2-amino-8-carboxyoctan-3-yl]-L-lysyl-[protein] + NADP(+) + H2O [RHEA:63664]
